One subsystem of EMBL GEMs Ruegeria conchae TW15, a genome-scale metabolic model of Ruegeria conchae TW15: 3 reactions and 7 genes.
The model file names no subsystems; reactions are grouped by the subsystem or pathway that their identifiers have in BiGG, VMH, KEGG or MetaCyc, so a group may be only a fragment of its pathway.

1. Phenylacetyl-CoA oxygenase/reductase
   H2 + O2 + Phenylacetyl-CoA => 1,2-Dihydroxy-1,2-dihydrophenylacetyl-CoA  (cytosol)
   Genes: (WP_010437352.1 and WP_010437863.1 and WP_010437865.1 and WP_010437867.1 and WP_010437869.1) or (WP_010437863.1 and WP_010437865.1 and WP_010437867.1 and WP_010437869.1 and WP_010437871.1)

2. L-Phenylalanine carboxy-lyase, EC 4.1.1.53
   H+ + L-Phenylalanine => CO2 + Phenethylamine  (cytosol)
   Genes: WP_010442675.1

3. Phenethylamine oxidase, EC 1.4.3.6
   H2O + O2 + Phenethylamine => Hydrogen peroxide + Ammonium + Phenylacetaldehyde  (cytosol)

Subsystem: Phenylalanine metabolism